A KEGG organism pathway
Organism: Alloalcanivorax dieselolei (Prokaryotes > Bacteria > other Gammaproteobacteria > Alloalcanivorax)
The steps and any description are KEGG's general ones. This genome's genes are matched to them by orthology.

[Genes]
- mfd (B5T_01837): transcription-repair coupling factor [K03723; EC 5.6.2.4]
- uvrA (B5T_03762): Excinuclease ABC, A subunit [K03701]
- uvrB (B5T_01762): excinuclease ABC subunit B [K03702]
- uvrC (B5T_02033): UvrABC system protein C [K03703]
- uvrD (B5T_04373): UvrD/REP helicase domain protein [K03657; EC 5.6.2.4]
- polA (B5T_04329): DNA polymerase I superfamily [K02335; EC 2.7.7.7]
- ligA (B5T_01775): NAD-dependent DNA ligase LigA [K01972; EC 6.5.1.2]
- B5T_01391: Helicase c2 [K10844; EC 5.6.2.3]

Name of this pathway: Nucleotide excision repair - Alloalcanivorax dieselolei
KEGG pathway adi03420
Class: Genetic Information Processing > Replication and repair
